# Cell wall organisation > cutin and suberin > cuticular lipid formation

Organism: Lotus japonicus
Source: MapMan bin assignment (PLAZA 5.0)

Cell wall organisation > cutin and suberin > cuticular lipid formation > fatty acyl omega-hydroxylase (CYP86A) (4):
Lj3g0010236, LjContig00155g0025446, Lj6g0011688, Lj4g0014092

Cell wall organisation > cutin and suberin > cuticular lipid formation > fatty acyl in-chain hydroxylase (1):
Lj5g0025187

Cell wall organisation > cutin and suberin > cuticular lipid formation > very-long-chain fatty acyl omega-hydroxylase (CYP86B) (2):
- Lj2g0009174
- Lj3g0010782

Cell wall organisation > cutin and suberin > cuticular lipid formation > omega-hydroxy fatty acyl dehydrogenase (1):
Lj3g0023383

Cell wall organisation > cutin and suberin > cuticular lipid formation > monoacylglyceryl ester monomer biosynthesis (4):
Lj3g0026603, LjContig00141g0009853, Lj3g0018213, LjContig00485g0020163

Cell wall organisation > cutin and suberin > cuticular lipid formation > acyl-reduction pathway (8):
Lj3g0023879 Lj3g0017924 Lj3g0013129 Lj3g0023556 Lj3g0005964 Lj4g0004606 Lj4g0017725 Lj6g0016705

Cell wall organisation > cutin and suberin > cuticular lipid formation > alkane-forming pathway (13):
- Lj1g0000338
- Lj1g0006776
- Lj1g0009233
- Lj1g0011889
- Lj1g0019263
- Lj2g0012271
- Lj3g0004579
- Lj3g0004607
- Lj3g0010071
- Lj3g0010571
- Lj3g0027974
- Lj4g0028054
- Lj6g0016166

Identifier: 21.9.1
Parent bin: Cell wall organisation > cutin and suberin
Child terms with annotated genes: Cell wall organisation > cutin and suberin > cuticular lipid formation > fatty acyl omega-hydroxylase (CYP86A) (4); Cell wall organisation > cutin and suberin > cuticular lipid formation > fatty acyl in-chain hydroxylase (1); Cell wall organisation > cutin and suberin > cuticular lipid formation > very-long-chain fatty acyl omega-hydroxylase (CYP86B) (2); Cell wall organisation > cutin and suberin > cuticular lipid formation > omega-hydroxy fatty acyl dehydrogenase (1); Cell wall organisation > cutin and suberin > cuticular lipid formation > monoacylglyceryl ester monomer biosynthesis (4); Cell wall organisation > cutin and suberin > cuticular lipid formation > acyl-reduction pathway (8); Cell wall organisation > cutin and suberin > cuticular lipid formation > alkane-forming pathway (13)
